A KEGG organism pathway
Organism: Bifidobacterium actinocoloniiforme (Prokaryotes > Bacteria > Actinomycetota > Bifidobacterium)
Derived from the reference map by orthology, which does not show that the pathway is active here.

[Reactions]
* Phosphatidate => CDP-diacylglycerol. CTP + Phosphatidate <=> Diphosphate + CDP-diacylglycerol (R01799, EC 2.7.7.41). Catalysed by phosphatidate cytidylyltransferase: AB656_02005.
* sn-Glycerol 3-phosphate <=> Glycerone phosphate. sn-Glycerol 3-phosphate + NAD+ <=> Glycerone phosphate + NADH + H+ (R00842, EC 1.1.1.94). Catalysed by glycerol-3-phosphate dehydrogenase (NAD(P)+): AB656_07210.
* 1-Acyl-sn-glycerol 3-phosphate => Phosphatidate. Phosphatidate + CoA <=> 1-Acyl-sn-glycerol 3-phosphate + Acyl-CoA (R02241, EC 2.3.1.51). Catalysed by 1-acyl-sn-glycerol-3-phosphate acyltransferase: AB656_02790.
* sn-Glycerol 3-phosphate <=> Glycerone phosphate. sn-Glycerol 3-phosphate + NADP+ <=> Glycerone phosphate + NADPH + H+ (R00844, EC 1.1.1.94). Catalysed by glycerol-3-phosphate dehydrogenase (NAD(P)+): AB656_07210.
* CDP-diacylglycerol => Phosphatidylglycerophosphate. CDP-diacylglycerol + sn-Glycerol 3-phosphate <=> CMP + Phosphatidylglycerophosphate (R01801, EC 2.7.8.5). Catalysed by CDP-diacylglycerol---glycerol-3-phosphate 3-phosphatidyltransferase: AB656_02835.
* CDP-diacylglycerol + Phosphatidylglycerol => Cardiolipin. Phosphatidylglycerol + CDP-diacylglycerol <=> Cardiolipin + CMP (R02030, EC 2.7.8.41). Catalysed by cardiolipin synthase (CMP-forming): AB656_02025.

[Other genes on the map]
* AB656_06065: lysophospholipase [K01048; EC 3.1.1.5]

The pathway described above: Glycerophospholipid metabolism - Bifidobacterium actinocoloniiforme
KEGG pathway bact00564
Class: Metabolism > Lipid metabolism
